Glutamicibacter sp. PAEs-4
==========================

Carbohydrate-active enzymes of this genome, by CAZy family (locus or protein name [GenBank protein]).
Taxonomy ID: 3444114
Lineage: cellular organisms; Bacteria; Bacillati; Actinomycetota; Actinomycetes; Micrococcales; Micrococcaceae; Glutamicibacter; unclassified Glutamicibacter
Glycoside Hydrolases (GH) in 16 proteins; GlycosylTransferases (GT) in 26 proteins; Polysaccharide Lyases (PL) in 1 proteins; Carbohydrate Esterases (CE) in 4 proteins; Carbohydrate-Binding Modules (CBM) in 6 proteins

GH1 (1): ACR9WD_02460 [XXH97426.1]
GH3 (3): ACR9WD_01085 [XXH97162.1]; ACR9WD_01810 [XXH97302.1]; ACR9WD_00815 [XXH97115.1]
GH13 (1): ACR9WD_06540 [XXH98174.1]
GH13+CBM20 (1): ACR9WD_12000 [XXH96104.1]
GH13+CBM48+GH13 (1): ACR9WD_12415 (PulA) [XXH96184.1]
GH23 (2): ACR9WD_16535 [XXH98625.1]; ACR9WD_01985 [XXH97335.1]
GH25 (1): ACR9WD_07330 [XXH98312.1]
GH38 (1): ACR9WD_03195 [XXH97553.1]
GH65 (1): ACR9WD_00240 [XXH97010.1]
GH76 (1): ACR9WD_05320 [XXH97946.1]
GHnc (1): ACR9WD_03940 (fragment) [XXH97690.1]
GHnc+CBM50 (1): ACR9WD_03110 [XXH97536.1]
GT1 (1): ACR9WD_07710 (fragment) [XXH98383.1]
GT2 (8): ACR9WD_08265 [XXH95407.1]; ACR9WD_07260 [XXH98299.1]; ACR9WD_16385 [XXH96949.1]; ACR9WD_07075 [XXH98268.1]; ACR9WD_07000 [XXH98259.1]; ACR9WD_15790 [XXH96834.1]; ACR9WD_01950 [XXH97328.1]; ACR9WD_07395 [XXH98324.1]
GT4 (8): ACR9WD_04635 [XXH97823.1]; ACR9WD_00060 [XXH96977.1]; ACR9WD_08095 [XXH98454.1]; ACR9WD_04655 [XXH97826.1]; ACR9WD_07505 [XXH98346.1]; ACR9WD_07010 [XXH98261.1]; ACR9WD_07290 [XXH98305.1]; ACR9WD_07015 [XXH98262.1]
GT20 (1): ACR9WD_02730 [XXH97463.1]
GT28 (1): ACR9WD_10340 (MurG) [XXH95792.1]
GT39 (1): ACR9WD_03905 [XXH97683.1]
GT51 (1): ACR9WD_12290 [XXH96160.1]
GT119 (2): ACR9WD_10345 (FtsW) [XXH95793.1]; ACR9WD_00145 [XXH96992.1]
GTnc (2): ACR9WD_07270 [XXH98301.1]; ACR9WD_03870 [XXH98501.1]
GTnc+GTnc (1): ACR9WD_07005 [XXH98260.1]
PL12 (1): ACR9WD_06990 (fragment) [XXH98257.1]
CE4 (2): ACR9WD_14605 (PuuE) [XXH96609.1]; ACR9WD_01225 [XXH97189.1]
CE9 (1): ACR9WD_06360 (NagA) [XXH98140.1]
CE14 (1): ACR9WD_03750 (McA) [XXH98498.1]
CBM50 (2): ACR9WD_05330 [XXH97948.1]; ACR9WD_10440 [XXH95811.1]
CBM50+CBM50+CBM50+CBM50+CBM50+GH23 (1): ACR9WD_10410 [XXH95805.1]